Organism: Thiomonas delicata. Proteins placed by automatic annotation (unreviewed entries).

Sub-pathway: protoheme from protoporphyrin-IX
Step 1 of 1: protoporphyrin ferrochelatase (EC 4.98.1.1); coproporphyrin ferrochelatase (EC 4.99.1.9). Genes: hemH (THIARS_70824, A0A238D7T9)
  heme b + 2 H(+) = protoporphyrin IX + Fe(2+) [RHEA:22584]
  Fe-coproporphyrin III + 2 H(+) = coproporphyrin III + Fe(2+) [RHEA:49572]

Not placed at a step:
Other members. Genes: THIARS_90122 (A0A238DA06)

Pathway: protoheme biosynthesis (porphyrin-containing compound metabolism) in Thiomonas delicata.
